Organism: Catonella morbi ATCC 51271. Proteins placed by automatic annotation (unreviewed entries).

Sub-pathway: L-methionine from S-methyl-5-thio-alpha-D-ribose 1-phosphate
Step 1 of 6: S-methyl-5-thioribose-1-phosphate isomerase (EC 5.3.1.23). Genes: mtnA (GCWU0000282_001146, V2Y4T6)
  5-(methylsulfanyl)-alpha-D-ribose 1-phosphate = 5-(methylsulfanyl)-D-ribulose 1-phosphate [RHEA:19989]

Not placed at a step:
Other members. Genes: GCWU0000282_001232 (V2Z9A2)

Pathway: L-methionine biosynthesis via salvage pathway (amino-acid biosynthesis) in Catonella morbi ATCC 51271.
